ecModel (Yeast-Species-GEMs, ec_Lachancea_thermotolerans_GEM): Reactions with no subsystem (part 7 of 20)
Organism: Lachancea thermotolerans
3504 reactions and 642 genes.

1048. cardiolipin (1-18:0, 2-16:1, 3-16:0, 4-16:1) [mitochondrial membrane] SLIME rxn (r_4116)
   cardiolipin (1-18:0, 2-16:1, 3-16:0, 4-16:1) [mitochondrial membrane] → 1.37991 cardiolipin backbone [mitochondrial membrane] + 0.256429 C16:0 chain [cytoplasm] + 0.508826 C16:1 chain [cytoplasm] + 0.284483 C18:0 chain [cytoplasm]
   Note: NOTES: pseudo-reaction part of the SLIMEr formalism (PR #112); units in mg/gDWh

1049. cardiolipin (1-18:0, 2-16:1, 3-16:1, 4-16:1) [mitochondrial membrane] SLIME rxn (r_4117)
   cardiolipin (1-18:0, 2-16:1, 3-16:1, 4-16:1) [mitochondrial membrane] → 1.37587 cardiolipin backbone [mitochondrial membrane] + 0.763239 C16:1 chain [cytoplasm] + 0.284483 C18:0 chain [cytoplasm]
   Note: NOTES: pseudo-reaction part of the SLIMEr formalism (PR #112); units in mg/gDWh

1050. cardiolipin (1-18:0, 2-16:1, 3-18:0, 4-16:1) [mitochondrial membrane] SLIME rxn (r_4118)
   cardiolipin (1-18:0, 2-16:1, 3-18:0, 4-16:1) [mitochondrial membrane] → 1.40796 cardiolipin backbone [mitochondrial membrane] + 0.508826 C16:1 chain [cytoplasm] + 0.568965 C18:0 chain [cytoplasm]
   Note: NOTES: pseudo-reaction part of the SLIMEr formalism (PR #112); units in mg/gDWh

1051. cardiolipin (1-18:0, 2-16:1, 3-18:1, 4-16:1) [mitochondrial membrane] SLIME rxn (r_4119)
   cardiolipin (1-18:0, 2-16:1, 3-18:1, 4-16:1) [mitochondrial membrane] → 1.40393 cardiolipin backbone [mitochondrial membrane] + 0.508826 C16:1 chain [cytoplasm] + 0.284483 C18:0 chain [cytoplasm] + 0.282467 C18:1 chain [cytoplasm]
   Note: NOTES: pseudo-reaction part of the SLIMEr formalism (PR #112); units in mg/gDWh

1052. cardiolipin (1-18:0, 2-16:1, 3-16:0, 4-18:1) [mitochondrial membrane] SLIME rxn (r_4120)
   cardiolipin (1-18:0, 2-16:1, 3-16:0, 4-18:1) [mitochondrial membrane] → 1.40796 cardiolipin backbone [mitochondrial membrane] + 0.256429 C16:0 chain [cytoplasm] + 0.254413 C16:1 chain [cytoplasm] + 0.284483 C18:0 chain [cytoplasm] + 0.282467 C18:1 chain [cytoplasm]
   Note: NOTES: pseudo-reaction part of the SLIMEr formalism (PR #112); units in mg/gDWh

1053. cardiolipin (1-18:0, 2-16:1, 3-16:1, 4-18:1) [mitochondrial membrane] SLIME rxn (r_4121)
   cardiolipin (1-18:0, 2-16:1, 3-16:1, 4-18:1) [mitochondrial membrane] → 1.40393 cardiolipin backbone [mitochondrial membrane] + 0.508826 C16:1 chain [cytoplasm] + 0.284483 C18:0 chain [cytoplasm] + 0.282467 C18:1 chain [cytoplasm]
   Note: NOTES: pseudo-reaction part of the SLIMEr formalism (PR #112); units in mg/gDWh

1054. cardiolipin (1-18:1, 2-16:1, 3-16:0, 4-16:1) [mitochondrial membrane] SLIME rxn (r_4122)
   cardiolipin (1-18:1, 2-16:1, 3-16:0, 4-16:1) [mitochondrial membrane] → 1.37789 cardiolipin backbone [mitochondrial membrane] + 0.256429 C16:0 chain [cytoplasm] + 0.508826 C16:1 chain [cytoplasm] + 0.282467 C18:1 chain [cytoplasm]
   Note: NOTES: pseudo-reaction part of the SLIMEr formalism (PR #112); units in mg/gDWh

1055. cardiolipin (1-18:1, 2-16:1, 3-16:1, 4-16:1) [mitochondrial membrane] SLIME rxn (r_4123)
   cardiolipin (1-18:1, 2-16:1, 3-16:1, 4-16:1) [mitochondrial membrane] → 1.37386 cardiolipin backbone [mitochondrial membrane] + 0.763239 C16:1 chain [cytoplasm] + 0.282467 C18:1 chain [cytoplasm]
   Note: NOTES: pseudo-reaction part of the SLIMEr formalism (PR #112); units in mg/gDWh

1056. cardiolipin (1-18:1, 2-16:1, 3-18:0, 4-16:1) [mitochondrial membrane] SLIME rxn (r_4124)
   cardiolipin (1-18:1, 2-16:1, 3-18:0, 4-16:1) [mitochondrial membrane] → 1.40594 cardiolipin backbone [mitochondrial membrane] + 0.508826 C16:1 chain [cytoplasm] + 0.284483 C18:0 chain [cytoplasm] + 0.282467 C18:1 chain [cytoplasm]
   Note: NOTES: pseudo-reaction part of the SLIMEr formalism (PR #112); units in mg/gDWh

1057. cardiolipin (1-18:1, 2-16:1, 3-18:1, 4-16:1) [mitochondrial membrane] SLIME rxn (r_4125)
   cardiolipin (1-18:1, 2-16:1, 3-18:1, 4-16:1) [mitochondrial membrane] → 1.40191 cardiolipin backbone [mitochondrial membrane] + 0.508826 C16:1 chain [cytoplasm] + 0.564934 C18:1 chain [cytoplasm]
   Note: NOTES: pseudo-reaction part of the SLIMEr formalism (PR #112); units in mg/gDWh

1058. cardiolipin (1-18:1, 2-16:1, 3-16:0, 4-18:1) [mitochondrial membrane] SLIME rxn (r_4126)
   cardiolipin (1-18:1, 2-16:1, 3-16:0, 4-18:1) [mitochondrial membrane] → 1.40594 cardiolipin backbone [mitochondrial membrane] + 0.256429 C16:0 chain [cytoplasm] + 0.254413 C16:1 chain [cytoplasm] + 0.564934 C18:1 chain [cytoplasm]
   Note: NOTES: pseudo-reaction part of the SLIMEr formalism (PR #112); units in mg/gDWh

1059. cardiolipin (1-18:1, 2-16:1, 3-16:1, 4-18:1) [mitochondrial membrane] SLIME rxn (r_4127)
   cardiolipin (1-18:1, 2-16:1, 3-16:1, 4-18:1) [mitochondrial membrane] → 1.40191 cardiolipin backbone [mitochondrial membrane] + 0.508826 C16:1 chain [cytoplasm] + 0.564934 C18:1 chain [cytoplasm]
   Note: NOTES: pseudo-reaction part of the SLIMEr formalism (PR #112); units in mg/gDWh

1060. cardiolipin (1-16:0, 2-18:1, 3-16:0, 4-16:1) [mitochondrial membrane] SLIME rxn (r_4128)
   cardiolipin (1-16:0, 2-18:1, 3-16:0, 4-16:1) [mitochondrial membrane] → 1.37991 cardiolipin backbone [mitochondrial membrane] + 0.512858 C16:0 chain [cytoplasm] + 0.254413 C16:1 chain [cytoplasm] + 0.282467 C18:1 chain [cytoplasm]
   Note: NOTES: pseudo-reaction part of the SLIMEr formalism (PR #112); units in mg/gDWh

1061. cardiolipin (1-16:0, 2-18:1, 3-16:1, 4-16:1) [mitochondrial membrane] SLIME rxn (r_4129)
   cardiolipin (1-16:0, 2-18:1, 3-16:1, 4-16:1) [mitochondrial membrane] → 1.37587 cardiolipin backbone [mitochondrial membrane] + 0.256429 C16:0 chain [cytoplasm] + 0.508826 C16:1 chain [cytoplasm] + 0.282467 C18:1 chain [cytoplasm]
   Note: NOTES: pseudo-reaction part of the SLIMEr formalism (PR #112); units in mg/gDWh

1062. cardiolipin (1-16:0, 2-18:1, 3-18:0, 4-16:1) [mitochondrial membrane] SLIME rxn (r_4130)
   cardiolipin (1-16:0, 2-18:1, 3-18:0, 4-16:1) [mitochondrial membrane] → 1.40796 cardiolipin backbone [mitochondrial membrane] + 0.256429 C16:0 chain [cytoplasm] + 0.254413 C16:1 chain [cytoplasm] + 0.284483 C18:0 chain [cytoplasm] + 0.282467 C18:1 chain [cytoplasm]
   Note: NOTES: pseudo-reaction part of the SLIMEr formalism (PR #112); units in mg/gDWh

1063. cardiolipin (1-16:0, 2-18:1, 3-18:1, 4-16:1) [mitochondrial membrane] SLIME rxn (r_4131)
   cardiolipin (1-16:0, 2-18:1, 3-18:1, 4-16:1) [mitochondrial membrane] → 1.40393 cardiolipin backbone [mitochondrial membrane] + 0.256429 C16:0 chain [cytoplasm] + 0.254413 C16:1 chain [cytoplasm] + 0.564934 C18:1 chain [cytoplasm]
   Note: NOTES: pseudo-reaction part of the SLIMEr formalism (PR #112); units in mg/gDWh

1064. cardiolipin (1-16:0, 2-18:1, 3-16:0, 4-18:1) [mitochondrial membrane] SLIME rxn (r_4132)
   cardiolipin (1-16:0, 2-18:1, 3-16:0, 4-18:1) [mitochondrial membrane] → 1.40796 cardiolipin backbone [mitochondrial membrane] + 0.512858 C16:0 chain [cytoplasm] + 0.564934 C18:1 chain [cytoplasm]
   Note: NOTES: pseudo-reaction part of the SLIMEr formalism (PR #112); units in mg/gDWh

1065. cardiolipin (1-16:0, 2-18:1, 3-16:1, 4-18:1) [mitochondrial membrane] SLIME rxn (r_4133)
   cardiolipin (1-16:0, 2-18:1, 3-16:1, 4-18:1) [mitochondrial membrane] → 1.40393 cardiolipin backbone [mitochondrial membrane] + 0.256429 C16:0 chain [cytoplasm] + 0.254413 C16:1 chain [cytoplasm] + 0.564934 C18:1 chain [cytoplasm]
   Note: NOTES: pseudo-reaction part of the SLIMEr formalism (PR #112); units in mg/gDWh

1066. cardiolipin (1-16:1, 2-18:1, 3-16:0, 4-16:1) [mitochondrial membrane] SLIME rxn (r_4134)
   cardiolipin (1-16:1, 2-18:1, 3-16:0, 4-16:1) [mitochondrial membrane] → 1.37789 cardiolipin backbone [mitochondrial membrane] + 0.256429 C16:0 chain [cytoplasm] + 0.508826 C16:1 chain [cytoplasm] + 0.282467 C18:1 chain [cytoplasm]
   Note: NOTES: pseudo-reaction part of the SLIMEr formalism (PR #112); units in mg/gDWh

1067. cardiolipin (1-16:1, 2-18:1, 3-16:1, 4-16:1) [mitochondrial membrane] SLIME rxn (r_4135)
   cardiolipin (1-16:1, 2-18:1, 3-16:1, 4-16:1) [mitochondrial membrane] → 1.37386 cardiolipin backbone [mitochondrial membrane] + 0.763239 C16:1 chain [cytoplasm] + 0.282467 C18:1 chain [cytoplasm]
   Note: NOTES: pseudo-reaction part of the SLIMEr formalism (PR #112); units in mg/gDWh

1068. cardiolipin (1-16:1, 2-18:1, 3-18:0, 4-16:1) [mitochondrial membrane] SLIME rxn (r_4136)
   cardiolipin (1-16:1, 2-18:1, 3-18:0, 4-16:1) [mitochondrial membrane] → 1.40594 cardiolipin backbone [mitochondrial membrane] + 0.508826 C16:1 chain [cytoplasm] + 0.284483 C18:0 chain [cytoplasm] + 0.282467 C18:1 chain [cytoplasm]
   Note: NOTES: pseudo-reaction part of the SLIMEr formalism (PR #112); units in mg/gDWh

1069. cardiolipin (1-16:1, 2-18:1, 3-18:1, 4-16:1) [mitochondrial membrane] SLIME rxn (r_4137)
   cardiolipin (1-16:1, 2-18:1, 3-18:1, 4-16:1) [mitochondrial membrane] → 1.40191 cardiolipin backbone [mitochondrial membrane] + 0.508826 C16:1 chain [cytoplasm] + 0.564934 C18:1 chain [cytoplasm]
   Note: NOTES: pseudo-reaction part of the SLIMEr formalism (PR #112); units in mg/gDWh

1070. cardiolipin (1-16:1, 2-18:1, 3-16:0, 4-18:1) [mitochondrial membrane] SLIME rxn (r_4138)
   cardiolipin (1-16:1, 2-18:1, 3-16:0, 4-18:1) [mitochondrial membrane] → 1.40594 cardiolipin backbone [mitochondrial membrane] + 0.256429 C16:0 chain [cytoplasm] + 0.254413 C16:1 chain [cytoplasm] + 0.564934 C18:1 chain [cytoplasm]
   Note: NOTES: pseudo-reaction part of the SLIMEr formalism (PR #112); units in mg/gDWh

1071. cardiolipin (1-16:1, 2-18:1, 3-16:1, 4-18:1) [mitochondrial membrane] SLIME rxn (r_4139)
   cardiolipin (1-16:1, 2-18:1, 3-16:1, 4-18:1) [mitochondrial membrane] → 1.40191 cardiolipin backbone [mitochondrial membrane] + 0.508826 C16:1 chain [cytoplasm] + 0.564934 C18:1 chain [cytoplasm]
   Note: NOTES: pseudo-reaction part of the SLIMEr formalism (PR #112); units in mg/gDWh

1072. cardiolipin (1-18:1, 2-18:1, 3-16:0, 4-16:1) [mitochondrial membrane] SLIME rxn (r_4140)
   cardiolipin (1-18:1, 2-18:1, 3-16:0, 4-16:1) [mitochondrial membrane] → 1.40594 cardiolipin backbone [mitochondrial membrane] + 0.256429 C16:0 chain [cytoplasm] + 0.254413 C16:1 chain [cytoplasm] + 0.564934 C18:1 chain [cytoplasm]
   Note: NOTES: pseudo-reaction part of the SLIMEr formalism (PR #112); units in mg/gDWh

1073. cardiolipin (1-18:1, 2-18:1, 3-16:1, 4-16:1) [mitochondrial membrane] SLIME rxn (r_4141)
   cardiolipin (1-18:1, 2-18:1, 3-16:1, 4-16:1) [mitochondrial membrane] → 1.40191 cardiolipin backbone [mitochondrial membrane] + 0.508826 C16:1 chain [cytoplasm] + 0.564934 C18:1 chain [cytoplasm]
   Note: NOTES: pseudo-reaction part of the SLIMEr formalism (PR #112); units in mg/gDWh

1074. cardiolipin (1-18:1, 2-18:1, 3-18:0, 4-16:1) [mitochondrial membrane] SLIME rxn (r_4142)
   cardiolipin (1-18:1, 2-18:1, 3-18:0, 4-16:1) [mitochondrial membrane] → 1.434 cardiolipin backbone [mitochondrial membrane] + 0.254413 C16:1 chain [cytoplasm] + 0.284483 C18:0 chain [cytoplasm] + 0.564934 C18:1 chain [cytoplasm]
   Note: NOTES: pseudo-reaction part of the SLIMEr formalism (PR #112); units in mg/gDWh

1075. cardiolipin (1-18:1, 2-18:1, 3-18:1, 4-16:1) [mitochondrial membrane] SLIME rxn (r_4143)
   cardiolipin (1-18:1, 2-18:1, 3-18:1, 4-16:1) [mitochondrial membrane] → 1.42997 cardiolipin backbone [mitochondrial membrane] + 0.254413 C16:1 chain [cytoplasm] + 0.8474 C18:1 chain [cytoplasm]
   Note: NOTES: pseudo-reaction part of the SLIMEr formalism (PR #112); units in mg/gDWh

1076. cardiolipin (1-18:1, 2-18:1, 3-16:0, 4-18:1) [mitochondrial membrane] SLIME rxn (r_4144)
   cardiolipin (1-18:1, 2-18:1, 3-16:0, 4-18:1) [mitochondrial membrane] → 1.434 cardiolipin backbone [mitochondrial membrane] + 0.256429 C16:0 chain [cytoplasm] + 0.8474 C18:1 chain [cytoplasm]
   Note: NOTES: pseudo-reaction part of the SLIMEr formalism (PR #112); units in mg/gDWh

1077. cardiolipin (1-18:1, 2-18:1, 3-16:1, 4-18:1) [mitochondrial membrane] SLIME rxn (r_4145)
   cardiolipin (1-18:1, 2-18:1, 3-16:1, 4-18:1) [mitochondrial membrane] → 1.42997 cardiolipin backbone [mitochondrial membrane] + 0.254413 C16:1 chain [cytoplasm] + 0.8474 C18:1 chain [cytoplasm]
   Note: NOTES: pseudo-reaction part of the SLIMEr formalism (PR #112); units in mg/gDWh

1078. cardiolipin (1-16:0, 2-16:1, 3-18:1, 4-18:1) [mitochondrial membrane] SLIME rxn (r_4146)
   cardiolipin (1-16:0, 2-16:1, 3-18:1, 4-18:1) [mitochondrial membrane] → 1.40393 cardiolipin backbone [mitochondrial membrane] + 0.256429 C16:0 chain [cytoplasm] + 0.254413 C16:1 chain [cytoplasm] + 0.564934 C18:1 chain [cytoplasm]
   Note: NOTES: pseudo-reaction part of the SLIMEr formalism (PR #112); units in mg/gDWh

1079. cardiolipin (1-16:1, 2-16:1, 3-18:1, 4-18:1) [mitochondrial membrane] SLIME rxn (r_4147)
   cardiolipin (1-16:1, 2-16:1, 3-18:1, 4-18:1) [mitochondrial membrane] → 1.40191 cardiolipin backbone [mitochondrial membrane] + 0.508826 C16:1 chain [cytoplasm] + 0.564934 C18:1 chain [cytoplasm]
   Note: NOTES: pseudo-reaction part of the SLIMEr formalism (PR #112); units in mg/gDWh

1080. cardiolipin (1-18:0, 2-16:1, 3-18:1, 4-18:1) [mitochondrial membrane] SLIME rxn (r_4148)
   cardiolipin (1-18:0, 2-16:1, 3-18:1, 4-18:1) [mitochondrial membrane] → 1.43198 cardiolipin backbone [mitochondrial membrane] + 0.254413 C16:1 chain [cytoplasm] + 0.284483 C18:0 chain [cytoplasm] + 0.564934 C18:1 chain [cytoplasm]
   Note: NOTES: pseudo-reaction part of the SLIMEr formalism (PR #112); units in mg/gDWh

1081. cardiolipin (1-18:1, 2-16:1, 3-18:1, 4-18:1) [mitochondrial membrane] SLIME rxn (r_4149)
   cardiolipin (1-18:1, 2-16:1, 3-18:1, 4-18:1) [mitochondrial membrane] → 1.42997 cardiolipin backbone [mitochondrial membrane] + 0.254413 C16:1 chain [cytoplasm] + 0.8474 C18:1 chain [cytoplasm]
   Note: NOTES: pseudo-reaction part of the SLIMEr formalism (PR #112); units in mg/gDWh

1082. cardiolipin (1-16:0, 2-18:1, 3-18:1, 4-18:1) [mitochondrial membrane] SLIME rxn (r_4150)
   cardiolipin (1-16:0, 2-18:1, 3-18:1, 4-18:1) [mitochondrial membrane] → 1.43198 cardiolipin backbone [mitochondrial membrane] + 0.256429 C16:0 chain [cytoplasm] + 0.8474 C18:1 chain [cytoplasm]
   Note: NOTES: pseudo-reaction part of the SLIMEr formalism (PR #112); units in mg/gDWh

1083. cardiolipin (1-16:1, 2-18:1, 3-18:1, 4-18:1) [mitochondrial membrane] SLIME rxn (r_4151)
   cardiolipin (1-16:1, 2-18:1, 3-18:1, 4-18:1) [mitochondrial membrane] → 1.42997 cardiolipin backbone [mitochondrial membrane] + 0.254413 C16:1 chain [cytoplasm] + 0.8474 C18:1 chain [cytoplasm]
   Note: NOTES: pseudo-reaction part of the SLIMEr formalism (PR #112); units in mg/gDWh

1084. ATP:alpha-D-galactose 1-phosphotransferase (r_4222)
   ATP + alpha-D-Galactose → ADP + alpha-D-galactose 1-phosphate + H+  (cytoplasm)
   Genes: C5DBE5_LACTC
   Note: NOTES: added after new annotation (PR #142)

1085. Sodium transport ATPase 5 (EC 3.6.3.7) (r_4224)
   ATP [cytoplasm] + H2O [cytoplasm] + sodium [cytoplasm] → ADP [cytoplasm] + H+ [cytoplasm] + phosphate [cytoplasm] + sodium [extracellular]
   Genes: C5DKW3_LACTC
   Note: NOTES: added after new annotation (PR #142)

1086. 2-O-(6-phospho-alpha-D-mannosyl)-D-glycerate 6-phosphomannohydrolase (r_4245), EC 3.2.1.24
   H2O + 2-O-(6-phospho-alpha-D-mannosyl)-D-glycerate → D-mannose 6-phosphate + D-Glycerate  (vacuole)
   Genes: C5DMR3_LACTC
   Note: NOTES: added after new annotation (PR #142)

1087. D-mannose 6-phosphate transport (reversible) (r_4620_REV)
   D-mannose 6-phosphate [vacuole] → D-mannose 6-phosphate [cytoplasm]
   Note: NOTES: added after Gapfilling (PR #185); MNXR101385

1088. D-mannose 6-phosphate transport (r_4620)
   D-mannose 6-phosphate [cytoplasm] → D-mannose 6-phosphate [vacuole]
   Note: NOTES: added after Gapfilling (PR #185); MNXR101385

1089. Mannose 6-phosphate transport via diffusion (extracellular to periplasm) (reversible) (r_4456_REV)
   D-mannose 6-phosphate [cytoplasm] → D-mannose 6-phosphate [extracellular]
   Note: NOTES: added after the Biolog update (PR #149); seed:rxn08880;D-mannose 6-phosphate_P Source

1090. Mannose 6-phosphate transport via diffusion (extracellular to periplasm) (r_4456)
   D-mannose 6-phosphate [extracellular] → D-mannose 6-phosphate [cytoplasm]
   Note: NOTES: added after the Biolog update (PR #149); seed:rxn08880;D-mannose 6-phosphate_P Source

1091. Alpha-mannosidase (EC 3.2.1.24) (Alpha-D-mannoside mannohydrolase) (r_4246)
   H2O + alpha-D-mannoside → alpha-D-mannopyranose + non glycosylated sugar acceptor  (vacuole)
   Genes: C5DMR3_LACTC
   Note: NOTES: added after new annotation (PR #142)

1092. nitric oxide, NADPH2:oxygen oxidoreductase (r_4254), EC 1.14.12.17
   NADH + 2 oxygen + 2 nitric oxide → H+ + NAD + 2 nitrate  (cytoplasm)
   Genes: C5DJ02_LACTC
   Note: NOTES: added after new annotation (PR #142)

1093. nitrate transport via diffusion (extracellular to periplasm) (r_5208)
   nitrate [cytoplasm] → nitrate [extracellular]
   Note: NOTES: added after Gapfilling;

1094. nitrate transport via diffusion (extracellular to periplasm) (reversible) (r_5208_REV)
   nitrate [extracellular] → nitrate [cytoplasm]
   Note: NOTES: added after Gapfilling;

1095. Flavohemoprotein (EC 1.14.12.17) (Flavohemoglobin) (Hemoglobin-like protein) (Nitric oxide dioxygenase) (NO oxygenase) (NOD) (r_4255)
   NADPH + 2 oxygen + 2 nitric oxide → H+ + NADP(+) + 2 nitrate  (cytoplasm)
   Genes: C5DJ02_LACTC
   Note: NOTES: added after new annotation (PR #142)

1096. Putative lipoate-protein ligase A (EC 6.3.1.20) (Altered inheritance rate of mitochondria protein 22) (r_4256)
   ATP + H+ + (R)-Lipoate → diphosphate + Lipoyl-AMP  (cytoplasm)
   Genes: C5E388_LACTC
   Note: NOTES: added after new annotation (PR #142)

1097. [lipoyl-carrier protein]-L-lysine:lipoate ligase (AMP-forming) (r_4258), EC 6.3.1.20
   ATP + (R)-Lipoate + Apoprotein → AMP + diphosphate + Protein N6-(lipoyl)lysine  (cytoplasm)
   Genes: C5E388_LACTC
   Note: NOTES: added after new annotation (PR #142)

1098. Putative esterase YMR210W (EC 3.1.1.-) (r_4309)
   H2O + 1-oleoyl-sn-glycerol → glycerol + H+ + oleate  (cytoplasm)
   Genes: C5DF11_LACTC
   Note: NOTES: added after new annotation (PR #142)

1099. glycerol transport via channel (r_1172)
   glycerol [cytoplasm] → glycerol [extracellular]
   Genes: C5DHN0_LACTC or C5DC68_LACTC

1100. glycerol transport (r_1171)
   glycerol [extracellular] + H+ [extracellular] → glycerol [cytoplasm] + H+ [cytoplasm]
   Genes: C5DCN4_LACTC or C5E2G3_LACTC

1101. glycerol transport, lipid particle-cytoplasm (reversible) (r_3597_REV)
   glycerol [cytoplasm] → glycerol [lipid particle]

1102. glycerol transport, lipid particle-cytoplasm (r_3597)
   glycerol [lipid particle] → glycerol [cytoplasm]

1103. oleate [cytoplasm] SLIME rxn (r_3978)
   oleate → 0.281459 fatty acid backbone + 0.282467 C18:1 chain  (cytoplasm)
   Note: NOTES: pseudo-reaction part of the SLIMEr formalism (PR #112); units in mg/gDWh

1104. lipid backbone pseudoreaction (r_4063)
   0.0069103 1-phosphatidyl-1D-myo-inositol backbone + 0.0265829 ergosterol + 0.0068058 ergosterol ester backbone + 0.0014801 fatty acid backbone + 0.0059508 phosphatidyl-L-serine backbone + 0.025783 phosphatidylcholine backbone + 0.0069293 phosphatidylethanolamine backbone + 0.0068571 triglyceride backbone → lipid backbone  (cytoplasm)
   Note: NOTES: pseudo-reaction part of the SLIMEr formalism (PR #112); units in mg/gDWh

1105. octadecenoate (n-C18:1) transport, cytoplasm-peroxisome (r_2231)
   oleate [cytoplasm] → oleate [peroxisome]
   Genes: C5DFI0_LACTC and C5DEZ0_LACTC

1106. octadecenoate (n-C18:1) transport, cytoplasm-peroxisome (reversible) (r_2231_REV)
   oleate [peroxisome] → oleate [cytoplasm]
   Genes: C5DFI0_LACTC and C5DEZ0_LACTC

1107. oleate transport, cytoplasm-ER membrane (r_3513)
   oleate [cytoplasm] → oleate [endoplasmic reticulum membrane]

1108. oleate transport, cytoplasm-ER membrane (reversible) (r_3513_REV)
   oleate [endoplasmic reticulum membrane] → oleate [cytoplasm]

1109. octadecenoate (n-C18:1) transport, cytoplasm-lipid particle (r_3574)
   oleate [cytoplasm] → oleate [lipid particle]

1110. octadecenoate (n-C18:1) transport, cytoplasm-lipid particle (reversible) (r_3574_REV)
   oleate [lipid particle] → oleate [cytoplasm]

1111. oleate transport (r_4613)
   oleate [cytoplasm] → oleate [mitochondrion]
   Note: NOTES: added after Gapfilling (PR #185); MNXR99110

1112. oleate transport (reversible) (r_4613_REV)
   oleate [mitochondrion] → oleate [cytoplasm]
   Note: NOTES: added after Gapfilling (PR #185); MNXR99110

1113. octadecenoate (n-C18:1) transport (reversible) (r_2192_REV)
   oleate [cytoplasm] → oleate [extracellular]

1114. octadecenoate (n-C18:1) transport (r_2192)
   oleate [extracellular] → oleate [cytoplasm]

1115. oleate transport, cell envelope-cytoplasm (reversible) (r_3611_REV)
   oleate [cytoplasm] → oleate [cell envelope]

1116. oleate transport, cell envelope-cytoplasm (r_3611)
   oleate [cell envelope] → oleate [cytoplasm]

1117. Iron sulfur cluster assembly protein 2, mitochondrial (Iron sulfur cluster scaffold protein 2) (r_4325)
   S-sulfanyl-[L-cysteine desulfurase] + [disordered-form [Fe-S] cluster scaffold protein] → S-sulfanyl-[cysteine desulfurase]-[disordered-form scaffold protein] complex  (mitochondrion)
   Genes: C5DEX6_LACTC
   Note: NOTES: added after new annotation (PR #142)

1118. Maltodextrin glucosidase (maltotriose) (r_4400), EC 3.2.1.20
   H2O + alpha-maltotriose → D-glucose + maltose  (extracellular)
   Note: NOTES: added after the Biolog update (PR #149); seed:rxn05746;alpha-maltotriose_C Source

1119. maltose transport (r_1227)
   H+ [extracellular] + maltose [extracellular] → H+ [cytoplasm] + maltose [cytoplasm]
   Genes: C5E2I6_LACTC or C5DJ16_LACTC

1120. Pyrophosphate transport in via proton symport (r_4460)
   2 H+ [extracellular] + diphosphate [extracellular] → diphosphate [cytoplasm] + 2 H+ [cytoplasm]
   Note: NOTES: added after the Biolog update (PR #149); seed:rxn11395;diphosphate_P Source

1121. AMP transport in/out via proton symport (r_4463)
   H+ [extracellular] + AMP [extracellular] → AMP [cytoplasm] + H+ [cytoplasm]
   Note: NOTES: added after the Biolog update (PR #149); seed:rxn05497;AMP_P Source

1122. CMP transport in/out via proton symport (r_4466)
   H+ [extracellular] + CMP [extracellular] → CMP [cytoplasm] + H+ [cytoplasm]
   Note: NOTES: added after the Biolog update (PR #149); seed:rxn05525;CMP_P Source

1123. R06790 (r_4568)
   H+ + phenylacetic acid → 4-hydroxyphenyl acetate  (cytoplasm)
   Note: NOTES: metabolites observed in metabolomics data (PR #156)

1124. Dihydroxy-acid dehydratase, mitochondrial (r_4577)
   3-methyl-2-oxobutanoate → 3-hydroxy-3-methyl-2-oxobutanoate  (cytoplasm)
   Note: NOTES: metabolites observed in metabolomics data (PR #156)

1125. Ketol-acid reductoisomerase, mitochondrial (r_4578)
   NADPH + 2-acetyllactic acid → H+ + NADP(+) + 3-hydroxy-3-methyl-2-oxobutanoate  (cytoplasm)
   Note: NOTES: metabolites observed in metabolomics data (PR #156)

1126. phosphate transport (r_4607)
   phosphate [cytoplasm] → phosphate [Golgi]
   Note: NOTES: added after Gapfilling (PR #185); MNXR102871

1127. UDP transport (r_4609)
   UDP [cytoplasm] → UDP [Golgi]
   Note: NOTES: added after Gapfilling (PR #185); MNXR105076

1128. UDP transport (r_4610)
   UDP [cytoplasm] → UDP [nucleus]
   Note: NOTES: added after Gapfilling (PR #185); MNXR105076

1129. ATP transport (r_4619), EC 2.7.4.6
   ATP [cytoplasm] + ADP [vacuole] → ADP [cytoplasm] + ATP [vacuole]
   Note: NOTES: added after Gapfilling (PR #185); MNXR96123

1130. ATP transport (r_4624), EC 2.7.4.6
   ATP [cytoplasm] + ADP [endoplasmic reticulum membrane] → ADP [cytoplasm] + ATP [endoplasmic reticulum membrane]
   Note: NOTES: added after Gapfilling (PR #185); MNXR96123

1131. Agmatine amidinohydrolase (r_4664), EC 3.5.3.11
   H2O + agmatine → putrescine + urea  (cytoplasm)
   Genes: C5DEA1_LACTC or C5DCV0_LACTC

1132. putrescine excretion (r_1250)
   putrescine [cytoplasm] → putrescine [extracellular]
   Genes: C5DKG9_LACTC Closed in the default model.

1133. putrescine transport (r_1251)
   H+ [cytoplasm] + putrescine [extracellular] → H+ [extracellular] + putrescine [cytoplasm]
   Genes: C5DHQ1_LACTC or C5DF54_LACTC

1134. putrescine transport (r_1252)
   H+ [vacuole] + putrescine [cytoplasm] → H+ [cytoplasm] + putrescine [vacuole]
   Genes: C5DHQ1_LACTC or C5DF54_LACTC

1135. putrescine transport (reversible) (r_1252_REV)
   H+ [cytoplasm] + putrescine [vacuole] → H+ [vacuole] + putrescine [cytoplasm]
   Genes: C5DHQ1_LACTC or C5DF54_LACTC

1136. putrescine transport (reversible) (r_1251_REV)
   H+ [extracellular] + putrescine [cytoplasm] → H+ [cytoplasm] + putrescine [extracellular]
   Genes: C5DHQ1_LACTC or C5DF54_LACTC

1137. urea transport (reversible) (r_1273_REV)
   2 H+ [cytoplasm] + urea [cytoplasm] → 2 H+ [extracellular] + urea [extracellular]
   Genes: C5DGR2_LACTC

1138. urea transport (r_1273)
   2 H+ [extracellular] + urea [extracellular] → 2 H+ [cytoplasm] + urea [cytoplasm]
   Genes: C5DGR2_LACTC

1139. Estrone 3-sulfate sulfohydrolase (r_4681), EC 3.1.6.1, 3.1.6.2
   H2O + estrone 3-sulfate → H+ + sulphate + estrone  (cytoplasm)
   Genes: C5DJ05_LACTC

1140. 4-Guanidinobutanoate amidinohydrolase (r_4939), EC 3.5.3.7
   4-guanidinobutanoic acid + H2O → gamma-aminobutyrate + urea  (cytoplasm)
   Genes: C5DEA1_LACTC or C5DCV0_LACTC

1141. MNXR100447 (r_4950)
   ATP [cytoplasm] + glutathione [extracellular] + H2O [cytoplasm] → ADP [cytoplasm] + glutathione [cytoplasm] + H+ [cytoplasm] + phosphate [cytoplasm]
   Genes: C5DC90_LACTC

1142. R06758 (r_4954)
   oxygen + 3-dimethylallyl-4-hydroxyphenylpyruvate → CO2 + 3-Dimethylallyl-4-hydroxymandelic acid  (cytoplasm)
   Genes: C5DEL2_LACTC

1143. prephenate dehydratase (r_0938), EC 4.2.1.51
   H+ + prephenate → CO2 + H2O + keto-phenylpyruvate  (cytoplasm)
   Note: NOTES: added after Gapfilling;

1144. MNXR115392 (r_5196), EC 3.2.1.7
   H2O + inulin → 2 D-fructose  (extracellular)
   Genes: C5DDR9_LACTC
   Note: NOTES: added after Gapfilling;

1145. nitrite transport via diffusion (extracellular to periplasm) (r_5209)
   Nitrite [extracellular] → Nitrite [cytoplasm]
   Note: NOTES: added after Gapfilling;

1146. water diffusion (r_1277)
   H2O [extracellular] → H2O [cytoplasm]
   Note: NOTES: added after Gapfilling;

1147. ADP/ATP transporter (reversible) (r_1110_REV)
   ADP [mitochondrion] + ATP [cytoplasm] → ADP [cytoplasm] + ATP [mitochondrion]
   Genes: C5DIR0_LACTC

1148. ammonia transport (reversible) (r_1115_REV)
   ammonium [cytoplasm] → ammonium [extracellular]
   Genes: C5DJC4_LACTC or C5DJ87_LACTC or C5DCW5_LACTC

1149. phosphate transport (reversible) (r_1244_REV)
   H+ [cytoplasm] + phosphate [cytoplasm] → H+ [extracellular] + phosphate [extracellular]
   Genes: C5DKR5_LACTC or C5DH03_LACTC or C5DH03_LACTC or C5DBW9_LACTC or C5DKD0_LACTC

1150. sodium proton antiporter (reversible) (r_1258_REV)
   H+ [cytoplasm] + sodium [extracellular] → H+ [extracellular] + sodium [cytoplasm]
   Genes: C5DLZ9_LACTC or C5DMU7_LACTC

1151. ADP transport (reversible) (r_1644_REV)
   ADP [nucleus] → ADP [cytoplasm]

1152. ADP transport (reversible) (r_1645_REV)
   ADP [endoplasmic reticulum] → ADP [cytoplasm]

1153. AMP transport (reversible) (r_1656_REV)
   AMP [cytoplasm] → AMP [nucleus]

1154. ATP diffusion (reversible) (r_1660_REV)
   ATP [nucleus] → ATP [cytoplasm]

1155. ATP transport (reversible) (r_1661_REV)
   ATP [endoplasmic reticulum] → ATP [cytoplasm]

1156. CO2 transport (reversible) (r_1691_REV)
   CO2 [endoplasmic reticulum] → CO2 [cytoplasm]

1157. CO2 transport (reversible) (r_1694_REV)
   CO2 [cytoplasm] → CO2 [nucleus]

1158. CO2 transport (reversible) (r_1695_REV)
   CO2 [peroxisome] → CO2 [cytoplasm]

1159. CO2 transport (reversible) (r_1696_REV)
   CO2 [mitochondrion] → CO2 [cytoplasm]

1160. CO2 transport (reversible) (r_1697_REV)
   CO2 [extracellular] → CO2 [cytoplasm]

1161. coenzyme A transport (reversible) (r_1698_REV)
   CoA [endoplasmic reticulum] → CoA [cytoplasm]

1162. coenzyme A transport (reversible) (r_1699_REV)
   CoA [nucleus] → CoA [cytoplasm]

1163. coenzyme A transport (reversible) (r_1700_REV)
   CoA [cytoplasm] → CoA [peroxisome]

1164. diphosphate transport (reversible) (r_1747_REV)
   diphosphate [peroxisome] → diphosphate [cytoplasm]

1165. GDP transport (reversible) (r_1801_REV)
   GDP [cytoplasm] → GDP [Golgi]

1166. GDP transport (reversible) (r_1802_REV)
   GDP [nucleus] → GDP [cytoplasm]

1167. H+ diffusion (reversible) (r_1825_REV)
   H+ [endoplasmic reticulum] → H+ [cytoplasm]

1168. H+ diffusion (reversible) (r_1826_REV)
   H+ [Golgi] → H+ [cytoplasm]

1169. H+ diffusion (reversible) (r_1827_REV)
   H+ [lipid particle] → H+ [cytoplasm]

1170. H+ diffusion (reversible) (r_1829_REV)
   H+ [nucleus] → H+ [cytoplasm]

1171. H+ diffusion (reversible) (r_1830_REV)
   H+ [peroxisome] → H+ [cytoplasm]

1172. H+ diffusion (reversible) (r_1831_REV)
   H+ [vacuole] → H+ [cytoplasm]

1173. hydrogen peroxide transport (reversible) (r_1839_REV)
   hydrogen peroxide [nucleus] → hydrogen peroxide [cytoplasm]

1174. NADPH transport (reversible) (r_1964_REV)
   NADPH [endoplasmic reticulum] → NADPH [cytoplasm]

1175. NH3 transport (reversible) (r_1965_REV)
   ammonium [mitochondrion] → ammonium [cytoplasm]

1176. O2 transport (reversible) (r_1977_REV)
   oxygen [endoplasmic reticulum] → oxygen [cytoplasm]

1177. O2 transport (reversible) (r_1978_REV)
   oxygen [mitochondrion] → oxygen [cytoplasm]

1178. O2 transport (reversible) (r_1979_REV)
   oxygen [cytoplasm] → oxygen [extracellular]

1179. O2 transport (reversible) (r_1980_REV)
   oxygen [peroxisome] → oxygen [cytoplasm]

1180. phosphate transport (reversible) (r_2008_REV)
   phosphate [vacuole] → phosphate [cytoplasm]
   Genes: C5DBW9_LACTC or C5DKD0_LACTC

1181. pyrophosphate transport (reversible) (r_2032_REV)
   diphosphate [mitochondrion] → diphosphate [cytoplasm]

1182. water diffusion (reversible) (r_2095_REV)
   H2O [Golgi] → H2O [cytoplasm]

1183. water diffusion (reversible) (r_2096_REV)
   H2O [mitochondrion] → H2O [cytoplasm]

1184. water diffusion (reversible) (r_2097_REV)
   H2O [nucleus] → H2O [cytoplasm]

1185. water diffusion (reversible) (r_2098_REV)
   H2O [peroxisome] → H2O [cytoplasm]

1186. water diffusion (reversible) (r_2099_REV)
   H2O [vacuole] → H2O [cytoplasm]

1187. coenzyme A: cytoplasm to LP (reversible) (r_2125_REV)
   CoA [lipid particle] → CoA [cytoplasm]

1188. H+ transport, cytoplasm-ER membrane (reversible) (r_3525_REV)
   H+ [endoplasmic reticulum membrane] → H+ [cytoplasm]

1189. CO2 transport, cytoplasm-ER membrane (reversible) (r_3527_REV)
   CO2 [endoplasmic reticulum membrane] → CO2 [cytoplasm]

1190. coenzyme A transport, cytoplasm-ER membrane (reversible) (r_3528_REV)
   CoA [endoplasmic reticulum membrane] → CoA [cytoplasm]

1191. NADPH transport, cytoplasm-ER membrane (reversible) (r_3529_REV)
   NADPH [endoplasmic reticulum membrane] → NADPH [cytoplasm]

1192. O2 transport, cytoplasm-ER membrane (reversible) (r_3531_REV)
   oxygen [endoplasmic reticulum membrane] → oxygen [cytoplasm]

1193. NADH transport, cytoplasm-ER membrane (reversible) (r_3532_REV)
   NADH [endoplasmic reticulum membrane] → NADH [cytoplasm]

1194. NAD transport, cytoplasm-ER membrane (reversible) (r_3533_REV)
   NAD [endoplasmic reticulum membrane] → NAD [cytoplasm]

1195. diphosphate transport, cytoplasm-ER membrane (reversible) (r_3536_REV)
   diphosphate [endoplasmic reticulum membrane] → diphosphate [cytoplasm]

1196. phosphate transport, cytoplasm-ER membrane (reversible) (r_3537_REV)
   phosphate [endoplasmic reticulum membrane] → phosphate [cytoplasm]

1197. CMP transport, cytoplasm-ER membrane (reversible) (r_3540_REV)
   CMP [endoplasmic reticulum membrane] → CMP [cytoplasm]

1198. ATP transport, cytoplasm-ER membrane (reversible) (r_3543_REV)
   ATP [endoplasmic reticulum membrane] → ATP [cytoplasm]

1199. AMP transport, cytoplasm-ER membrane (reversible) (r_3544_REV)
   AMP [endoplasmic reticulum membrane] → AMP [cytoplasm]

1200. NADPH transport, cytoplasm-lipid particle (reversible) (r_3583_REV)
   NADPH [lipid particle] → NADPH [cytoplasm]

1201. ATP transport, cytoplasm-lipid particle (reversible) (r_3585_REV)
   ATP [lipid particle] → ATP [cytoplasm]

1202. AMP transport, cytoplasm-lipid particle (reversible) (r_3586_REV)
   AMP [lipid particle] → AMP [cytoplasm]

1203. diphosphate transport, cytoplasm-lipid particle (reversible) (r_3587_REV)
   diphosphate [lipid particle] → diphosphate [cytoplasm]

1204. H2O transport, cytoplasm-lipid particle (reversible) (r_3596_REV)
   H2O [lipid particle] → H2O [cytoplasm]

1205. ATP transport, cytoplasm-cell envelope (reversible) (r_3601_REV)
   ATP [cell envelope] → ATP [cytoplasm]

1206. ADP transport, cytoplasm-cell envelope (reversible) (r_3602_REV)
   ADP [cell envelope] → ADP [cytoplasm]

1207. H+ transport, cytoplasm-cell envelope (reversible) (r_3603_REV)
   H+ [cell envelope] → H+ [cytoplasm]

1208. phosphate transport, cytoplasm-cell envelope (reversible) (r_3605_REV)
   phosphate [cell envelope] → phosphate [cytoplasm]
   Genes: C5DKR5_LACTC or C5DBW9_LACTC or C5DKD0_LACTC

1209. H2O transport, cytoplasm-vacuolar membrane (reversible) (r_3648_REV)
   H2O [vacuolar membrane] → H2O [cytoplasm]

1210. phosphate transport, cytoplasm-vacuolar membrane (reversible) (r_3649_REV)
   phosphate [vacuolar membrane] → phosphate [cytoplasm]
   Genes: C5DBW9_LACTC or C5DKD0_LACTC

1211. H+ transport, cytoplasm-vacuolar membrane (reversible) (r_3650_REV)
   H+ [vacuolar membrane] → H+ [cytoplasm]

1212. ATP transport, cytoplasm-vacuolar membrane (reversible) (r_3651_REV)
   ATP [vacuolar membrane] → ATP [cytoplasm]

1213. ADP transport, cytoplasm-vacuolar membrane (reversible) (r_3652_REV)
   ADP [vacuolar membrane] → ADP [cytoplasm]

1214. carbon dioxide transport, cytoplasm-vacuolar membrane (reversible) (r_3653_REV)
   CO2 [vacuolar membrane] → CO2 [cytoplasm]

1215. H2O transport, cytoplasm-Golgi membrane (reversible) (r_3662_REV)
   H2O [Golgi membrane] → H2O [cytoplasm]

1216. phosphate transport, cytoplasm-Golgi membrane (reversible) (r_3663_REV)
   phosphate [Golgi membrane] → phosphate [cytoplasm]

1217. H+ transport, cytoplasm-Golgi membrane (reversible) (r_3664_REV)
   H+ [Golgi membrane] → H+ [cytoplasm]

1218. carbon dioxide transport, cytoplasm-Golgi membrane (reversible) (r_3665_REV)
   CO2 [Golgi membrane] → CO2 [cytoplasm]

1219. ATP transport, cytoplasm-Golgi membrane (reversible) (r_3666_REV)
   ATP [Golgi membrane] → ATP [cytoplasm]

1220. ADP transport, cytoplasm-Golgi membrane (reversible) (r_3667_REV)
   ADP [Golgi membrane] → ADP [cytoplasm]

1221. H2O transport, cytoplasm-mitochondrial membrane (reversible) (r_3668_REV)
   H2O [mitochondrial membrane] → H2O [cytoplasm]

1222. carbon dioxide transport, cytoplasm-mitochondrial membrane (reversible) (r_3669_REV)
   CO2 [mitochondrial membrane] → CO2 [cytoplasm]

1223. coenzyme A transport, mitochondrial membrane-cytoplasm (reversible) (r_3680_REV)
   CoA [cytoplasm] → CoA [mitochondrial membrane]
   Genes: C5DGN0_LACTC

1224. H+ transport, mitochondrion-mitochondrial membrane (reversible) (r_3957_REV)
   H+ [mitochondrial membrane] → H+ [mitochondrion]

1225. CMP transport, mitochondrion-mitochondrial membrane (reversible) (r_3959_REV)
   CMP [mitochondrial membrane] → CMP [mitochondrion]
   Genes: C5DII5_LACTC

1226. phosphate transport, mitochondrion-mitochondrial membrane (reversible) (r_3961_REV)
   phosphate [mitochondrial membrane] → phosphate [mitochondrion]
   Genes: C5DBN4_LACTC or C5DC80_LACTC

1227. diphosphate transport, mitochondrion-mitochondrial membrane (reversible) (r_3962_REV)
   diphosphate [mitochondrial membrane] → diphosphate [mitochondrion]

1228. Pyrophosphate transport in via proton symport (reversible) (r_4460_REV)
   diphosphate [cytoplasm] + 2 H+ [cytoplasm] → 2 H+ [extracellular] + diphosphate [extracellular]
   Note: NOTES: added after the Biolog update (PR #149); seed:rxn11395;diphosphate_P Source

1229. AMP transport in/out via proton symport (reversible) (r_4463_REV)
   AMP [cytoplasm] + H+ [cytoplasm] → H+ [extracellular] + AMP [extracellular]
   Note: NOTES: added after the Biolog update (PR #149); seed:rxn05497;AMP_P Source

1230. CMP transport in/out via proton symport (reversible) (r_4466_REV)
   CMP [cytoplasm] + H+ [cytoplasm] → H+ [extracellular] + CMP [extracellular]
   Note: NOTES: added after the Biolog update (PR #149); seed:rxn05525;CMP_P Source